AGORA2 Turicibacter sp HGF1: Transport, extracellular (part 1 of 2)
Organism: Turicibacter sp HGF1
145 reactions and 114 genes.

- 1,2-Diacyl-sn-glycerol (dioctadecanoyl, n-C18:0) [extracellular space] -> 1,2-Diacyl-sn-glycerol (dioctadecanoyl, n-C18:0) [cytosol]. 1,2 diacylglycerol transport (extracellular to cytoplasm, n-C18:0), no gene assigned.
- 5-Aminosalicylic Acid (Mesalamine) [extracellular space] + H+ [extracellular space] <-> 5-Aminosalicylic Acid (Mesalamine) [cytosol] + H+ [cytosol]. 5-Aminosalicylic Acid (Mesalamine) transport via proton symport, no gene assigned.
- 4-Aminobenzoyl-Beta-Alanine [extracellular space] + H+ [extracellular space] <-> 4-Aminobenzoyl-Beta-Alanine [cytosol] + H+ [cytosol]. 4-Aminobenzoyl-Beta-Alanine transport via proton symport, no gene assigned.
- Acetaldehyde [extracellular space] <-> Acetaldehyde [cytosol]. Acetaldehyde Reversible Transport, no gene assigned. MetaNetX MNXR95212.
- N-acetyl-D-glucosamine [extracellular space] + Phosphoenolpyruvate [cytosol] -> N-acetyl-D-glucosamine 6-phosphate(2-) [cytosol] + Pyruvate [cytosol]. N-Acetyl-D-glucosamine transport via PEP:Pyr PTS (EC 2.7.1.69), encoded by HMPREF9402_RS12840 and HMPREF9402_RS12840 and unknown gene and HMPREF9402_RS11845. MetaNetX MNXR81468.
- Acetate [extracellular space] <-> Acetate [cytosol]. acetate transporter, no gene assigned.
- Adenosine [extracellular space] + H+ [extracellular space] <-> Adenosine [cytosol] + H+ [cytosol]. Adenosine Transport Cnt3, encoded by HMPREF9402_RS08220. MetaNetX MNXR491.
- Adenosylcobalamin [extracellular space] + ATP [cytosol] + H2O [cytosol] -> Adenosylcobalamin [cytosol] + ADP [cytosol] + H+ [cytosol] + phosphate [cytosol]. Adenosylcobalamin transport via ABC system, encoded by HMPREF9402_RS02305 and HMPREF9402_RS02300 and HMPREF9402_RS02295. MetaNetX MNXR79875.
- L-alanyl-L-aspartate [extracellular space] + ATP [cytosol] + H2O [cytosol] -> ADP [cytosol] + L-alanyl-L-aspartate [cytosol] + H+ [cytosol] + phosphate [cytosol]. L-alanyl-L-aspartate transport via ABC system, encoded by (HMPREF9402_RS13345 or HMPREF9402_RS03240 or HMPREF9402_RS05735 or HMPREF9402_RS01630) or (HMPREF9402_RS03250 or HMPREF9402_RS01640 or HMPREF9402_RS05745 or HMPREF9402_RS13335) or (HMPREF9402_RS01635 or HMPREF9402_RS05740 or HMPREF9402_RS13340) or (HMPREF9402_RS13325 or HMPREF9402_RS05755 or HMPREF9402_RS00665 or HMPREF9402_RS03260 or HMPREF9402_RS01650). MetaNetX MNXR66728.
- L-alanyl-L-glutamine [extracellular space] + ATP [cytosol] + H2O [cytosol] -> ADP [cytosol] + L-alanyl-L-glutamine [cytosol] + H+ [cytosol] + phosphate [cytosol]. L-alanyl-L-glutamine transport via ABC system, encoded by (HMPREF9402_RS01630 or HMPREF9402_RS03240 or HMPREF9402_RS13345 or HMPREF9402_RS05735) or (HMPREF9402_RS13335 or HMPREF9402_RS05745 or HMPREF9402_RS03250 or HMPREF9402_RS01640) or (HMPREF9402_RS05740 or HMPREF9402_RS01635 or HMPREF9402_RS13340) or (HMPREF9402_RS05755 or HMPREF9402_RS13325 or HMPREF9402_RS01650 or HMPREF9402_RS03260 or HMPREF9402_RS00665). MetaNetX MNXR66733.
- L-alanyl-L-glutamate [extracellular space] + ATP [cytosol] + H2O [cytosol] -> ADP [cytosol] + L-alanyl-L-glutamate [cytosol] + H+ [cytosol] + phosphate [cytosol]. L-alanyl-L-glutamate transport via ABC system, encoded by (HMPREF9402_RS05735 or HMPREF9402_RS13345 or HMPREF9402_RS03240 or HMPREF9402_RS01630) or (HMPREF9402_RS13335 or HMPREF9402_RS05745 or HMPREF9402_RS01640 or HMPREF9402_RS03250) or (HMPREF9402_RS05740 or HMPREF9402_RS01635 or HMPREF9402_RS13340) or (HMPREF9402_RS03260 or HMPREF9402_RS00665 or HMPREF9402_RS01650 or HMPREF9402_RS05755 or HMPREF9402_RS13325). MetaNetX MNXR27782.
- L-alanylglycine [extracellular space] + ATP [cytosol] + H2O [cytosol] -> ADP [cytosol] + L-alanylglycine [cytosol] + H+ [cytosol] + phosphate [cytosol]. L-alanylglycine transport via ABC system, encoded by (HMPREF9402_RS01630 or HMPREF9402_RS05735 or HMPREF9402_RS03240 or HMPREF9402_RS13345) or (HMPREF9402_RS03250 or HMPREF9402_RS01640 or HMPREF9402_RS13335 or HMPREF9402_RS05745) or (HMPREF9402_RS13340 or HMPREF9402_RS01635 or HMPREF9402_RS05740) or (HMPREF9402_RS00665 or HMPREF9402_RS03260 or HMPREF9402_RS01650 or HMPREF9402_RS13325 or HMPREF9402_RS05755). MetaNetX MNXR66734.
- L-alanyl-L-histidine [extracellular space] + ATP [cytosol] + H2O [cytosol] -> ADP [cytosol] + L-alanyl-L-histidine [cytosol] + H+ [cytosol] + phosphate [cytosol]. L-alanyl-L-histidine transport via ABC system, encoded by (HMPREF9402_RS13345 or HMPREF9402_RS03240 or HMPREF9402_RS05735 or HMPREF9402_RS01630) or (HMPREF9402_RS03250 or HMPREF9402_RS01640 or HMPREF9402_RS05745 or HMPREF9402_RS13335) or (HMPREF9402_RS05740 or HMPREF9402_RS01635 or HMPREF9402_RS13340) or (HMPREF9402_RS05755 or HMPREF9402_RS13325 or HMPREF9402_RS03260 or HMPREF9402_RS00665 or HMPREF9402_RS01650). MetaNetX MNXR66735.
- L-alanyl-L-leucine [extracellular space] + ATP [cytosol] + H2O [cytosol] -> ADP [cytosol] + L-alanyl-L-leucine [cytosol] + H+ [cytosol] + phosphate [cytosol]. L-alanyl-L-leucine transport via ABC system, encoded by (HMPREF9402_RS01630 or HMPREF9402_RS13345 or HMPREF9402_RS03240 or HMPREF9402_RS05735) or (HMPREF9402_RS01640 or HMPREF9402_RS03250 or HMPREF9402_RS05745 or HMPREF9402_RS13335) or (HMPREF9402_RS05740 or HMPREF9402_RS01635 or HMPREF9402_RS13340) or (HMPREF9402_RS00665 or HMPREF9402_RS03260 or HMPREF9402_RS01650 or HMPREF9402_RS13325 or HMPREF9402_RS05755). MetaNetX MNXR66736.
- L-alanyl-L-threonine [extracellular space] + ATP [cytosol] + H2O [cytosol] -> ADP [cytosol] + L-alanyl-L-threonine [cytosol] + H+ [cytosol] + phosphate [cytosol]. L-alanyl-L-threonine transport via ABC system, encoded by (HMPREF9402_RS01630 or HMPREF9402_RS05735 or HMPREF9402_RS03240 or HMPREF9402_RS13345) or (HMPREF9402_RS05745 or HMPREF9402_RS13335 or HMPREF9402_RS03250 or HMPREF9402_RS01640) or (HMPREF9402_RS01635 or HMPREF9402_RS05740 or HMPREF9402_RS13340) or (HMPREF9402_RS13325 or HMPREF9402_RS05755 or HMPREF9402_RS00665 or HMPREF9402_RS03260 or HMPREF9402_RS01650). MetaNetX MNXR79909.
- L-alanine [extracellular space] + H+ [extracellular space] -> L-alanine [cytosol] + H+ [cytosol]. L-alanine transport in via proton symport, encoded by HMPREF9402_RS02900.
- L-alanine [extracellular space] + Sodium [extracellular space] <-> L-alanine [cytosol] + Sodium [cytosol]. Alanine-Sodium symporter, encoded by HMPREF9402_RS02155. MetaNetX MNXR637.
- Arbutin [extracellular space] + Phosphoenolpyruvate [cytosol] -> Arbutin 6-phosphate [cytosol] + Pyruvate [cytosol]. arbutin transport via PEP:Pyr PTS, encoded by (HMPREF9402_RS02240 or HMPREF9402_RS06070 or HMPREF9402_RS04620 or HMPREF9402_RS13910) and (HMPREF9402_RS02240 or HMPREF9402_RS06070 or HMPREF9402_RS04620 or HMPREF9402_RS13910) and unknown gene and HMPREF9402_RS11845 and (HMPREF9402_RS02240 or HMPREF9402_RS06070 or HMPREF9402_RS04620 or HMPREF9402_RS13910). MetaNetX MNXR27756.
- L-arabinose [extracellular space] + ATP [cytosol] + H2O [cytosol] -> ADP [cytosol] + L-arabinose [cytosol] + H+ [cytosol] + phosphate [cytosol]. L-arabinose transport via ABC system (EC 3.6.3.17), encoded by (unknown gene and HMPREF9402_RS01495 and unknown gene) or HMPREF9402_RS05685. MetaNetX MNXR774.
- L-arginine [extracellular space] + ATP [cytosol] + H2O [cytosol] -> ADP [cytosol] + L-arginine [cytosol] + H+ [cytosol] + phosphate [cytosol]. L-arginine transport via ABC system (EC 3.6.3.21), no gene assigned. MetaNetX MNXR785.
- L-arginine [extracellular space] + Ornithine [cytosol] <-> L-arginine [cytosol] + Ornithine [extracellular space]. Y+Lat2 Utilized Transport, encoded by HMPREF9402_RS12810. MetaNetX MNXR30738.
- ATP [cytosol] + Biotin [extracellular space] + H2O [cytosol] -> ADP [cytosol] + Biotin [cytosol] + H+ [cytosol] + phosphate [cytosol]. Biotin transport via ABC system, encoded by HMPREF9402_RS13795. MetaNetX MNXR27598.
- Balsalazide [extracellular space] + H+ [extracellular space] <-> Balsalazide [cytosol] + H+ [cytosol]. Balsalazide transport via proton symport, no gene assigned.
- calcium(2+) [extracellular space] + H+ [cytosol] -> calcium(2+) [cytosol] + H+ [extracellular space]. Calcium transport via proton antiport, irreversible, encoded by HMPREF9402_RS12385. MetaNetX MNXR1036.
- ATP [cytosol] + Cob(I)alamin [extracellular space] + H2O [cytosol] -> ADP [cytosol] + Cob(I)alamin [cytosol] + H+ [cytosol] + phosphate [cytosol]. Cob(1)alamin transport via ABC system (EC 3.6.3.33), encoded by HMPREF9402_RS02305 and HMPREF9402_RS02295 and unknown gene and HMPREF9402_RS02300. MetaNetX MNXR81871.
- ATP [cytosol] + Cob(II)alamin [extracellular space] + H2O [cytosol] -> ADP [cytosol] + Cob(II)alamin [cytosol] + H+ [cytosol] + phosphate [cytosol]. Cob(II)alamin transport via ABC system, encoded by HMPREF9402_RS02300 and HMPREF9402_RS02295 and HMPREF9402_RS02305. MetaNetX MNXR79901.
- ATP [cytosol] + Cadmium [cytosol] + H2O [cytosol] -> ADP [cytosol] + Cadmium [extracellular space] + H+ [cytosol] + phosphate [cytosol]. cadmium transport out via ABC system (EC 3.6.3.3, 3.6.3.46), encoded by HMPREF9402_RS04765 or HMPREF9402_RS04685 or HMPREF9402_RS02990. MetaNetX MNXR19981.
- cellobiose [extracellular space] + Phosphoenolpyruvate [cytosol] -> 6-Phospho-beta-D-glucosyl-(1,4)-D-glucose [cytosol] + Pyruvate [cytosol]. cellobiose transport via PEPPyr PTS, encoded by (HMPREF9402_RS12040 and HMPREF9402_RS12025) or HMPREF9402_RS12020. MetaNetX MNXR66727.
- ATP [cytosol] + L-cysteinylglycine [extracellular space] + H2O [cytosol] -> ADP [cytosol] + L-cysteinylglycine [cytosol] + H+ [cytosol] + phosphate [cytosol]. L-cysteinylglycine transport via ABC system, encoded by (HMPREF9402_RS03240 or HMPREF9402_RS13345 or HMPREF9402_RS05735 or HMPREF9402_RS01630) or (HMPREF9402_RS03250 or HMPREF9402_RS01640 or HMPREF9402_RS05745 or HMPREF9402_RS13335) or (HMPREF9402_RS01635 or HMPREF9402_RS05740 or HMPREF9402_RS13340) or (HMPREF9402_RS13325 or HMPREF9402_RS05755 or HMPREF9402_RS01650 or HMPREF9402_RS00665 or HMPREF9402_RS03260). MetaNetX MNXR1130.
- CO2 [extracellular space] <-> CO2 [cytosol]. CO2 Transporter via Diffusion, no gene assigned. MetaNetX MNXR96810.
- Co2+ [cytosol] <-> Co2+ [extracellular space]. cobalt transport in/out via permease (no H+), encoded by HMPREF9402_RS01305. MetaNetX MNXR82021.
- chromate [cytosol] + H+ [extracellular space] <-> chromate [extracellular space] + H+ [cytosol]. chromate transport out via proton antiport, encoded by HMPREF9402_RS01020 or HMPREF9402_RS12050 or HMPREF9402_RS12045 or HMPREF9402_RS01025. MetaNetX MNXR79905.
- Cytidine [extracellular space] + H+ [extracellular space] <-> Cytidine [cytosol] + H+ [cytosol]. Cytidine Transport in via Proton Symport, Reversible, encoded by HMPREF9402_RS08220. MetaNetX MNXR1379.
- 2-deoxyadenosine [extracellular space] + H+ [extracellular space] <-> 2-deoxyadenosine [cytosol] + H+ [cytosol]. deoxyadenosine transport in via proton symport reversible, encoded by HMPREF9402_RS08220 and unknown gene. MetaNetX MNXR1406.
- D-alanine [extracellular space] + H+ [extracellular space] <-> D-alanine [cytosol] + H+ [cytosol]. D-Alanine Transport via Proton Symport, encoded by HMPREF9402_RS02900. MetaNetX MNXR97135.
- meso-2,6-Diaminoheptanedioate [extracellular space] + ATP [cytosol] + H2O [cytosol] -> meso-2,6-Diaminoheptanedioate [cytosol] + ADP [cytosol] + H+ [cytosol] + phosphate [cytosol]. M-diaminopimelic acid ABC transport, no gene assigned. MetaNetX MNXR1433.
- Deoxycytidine [extracellular space] + H+ [extracellular space] <-> Deoxycytidine [cytosol] + H+ [cytosol]. deoxycytidine transport in via proton symport reversible, encoded by HMPREF9402_RS08220. MetaNetX MNXR1480.
- 2-Dehydro-3-deoxy-D-gluconate [extracellular space] + H+ [extracellular space] <-> 2-Dehydro-3-deoxy-D-gluconate [cytosol] + H+ [cytosol]. 2-dehydro-3-deoxy-D-gluconate transport via proton symport, reversible, encoded by HMPREF9402_RS08335. MetaNetX MNXR1483.
- ATP [cytosol] + Gemcitabine [extracellular space] + H2O [cytosol] -> ADP [cytosol] + Gemcitabine [cytosol] + H+ [cytosol] + phosphate [cytosol]. Gemcitabine (2,2-difluorodeoxycytidine) Purine nucleoside ABC transporter, no gene assigned.
- 2,2-Difluorodeoxyuridine [cytosol] -> 2,2-Difluorodeoxyuridine [extracellular space]. 2,2-Difluorodeoxyuridine export, no gene assigned.
- Deoxyguanosine [extracellular space] + H+ [extracellular space] -> Deoxyguanosine [cytosol] + H+ [cytosol]. deoxyguanosine transport in via proton symport, encoded by HMPREF9402_RS08220. MetaNetX MNXR1529.
- Deoxyinosine [extracellular space] + H+ [extracellular space] -> Deoxyinosine [cytosol] + H+ [cytosol]. deoxyinosine transport in via proton symport, encoded by HMPREF9402_RS08220. MetaNetX MNXR1603.
- Deoxyuridine [extracellular space] + H+ [extracellular space] -> Deoxyuridine [cytosol] + H+ [cytosol]. deoxyuridine transport in via proton symport, encoded by HMPREF9402_RS08220. MetaNetX MNXR1815.
- H+ [extracellular space] + D-lactate [extracellular space] <-> H+ [cytosol] + D-lactate [cytosol]. D-Lactate Transport via Proton Symport, no gene assigned. MetaNetX MNXR97838.
- Ethanolamine [extracellular space] + H+ [extracellular space] -> Ethanolamine [cytosol] + H+ [cytosol]. Ethanolamine transport in via proton symport, encoded by HMPREF9402_RS04605. MetaNetX MNXR1925.
- Ethanol [extracellular space] + H+ [extracellular space] <-> Ethanol [cytosol] + H+ [cytosol]. ethanol reversible transport via proton symport, no gene assigned.
- ATP [cytosol] + Fe2+ [extracellular space] + H2O [cytosol] -> ADP [cytosol] + Fe2+ [cytosol] + H+ [cytosol] + phosphate [cytosol]. iron (II) transport via ABC system, encoded by HMPREF9402_RS11580 or HMPREF9402_RS01215. MetaNetX MNXR2211.
- ATP [cytosol] + Fe3+ [extracellular space] + H2O [cytosol] -> ADP [cytosol] + Fe3+ [cytosol] + H+ [cytosol] + phosphate [cytosol]. iron (III) transport via ABC system (EC 3.6.3.30), no gene assigned. MetaNetX MNXR2227.
- Folate [extracellular space] + H+ [extracellular space] <-> Folate [cytosol] + H+ [cytosol]. Folate Transport via Proton Symport, no gene assigned. MetaNetX MNXR99612.
- Formate [extracellular space] + H+ [extracellular space] <-> Formate [cytosol] + H+ [cytosol]. formate transport in via proton symport, encoded by HMPREF9402_RS11815 or HMPREF9402_RS04480. MetaNetX MNXR2278.
- D-Fructose [extracellular space] + Phosphoenolpyruvate [cytosol] -> D-Fructose 1-phosphate [cytosol] + Pyruvate [cytosol]. D-fructose transport via PEP:Pyr PTS, encoded by HMPREF9402_RS12650 and HMPREF9402_RS12650 and unknown gene and HMPREF9402_RS12650 and HMPREF9402_RS11845. MetaNetX MNXR82881.
- galactitol [extracellular space] + Phosphoenolpyruvate [cytosol] -> Galactitol 1-phosphate [cytosol] + Pyruvate [cytosol]. Galactitol transport via PEP:Pyr PTS, encoded by HMPREF9402_RS11845 and unknown genes. MetaNetX MNXR2532.
- D-Galactose [extracellular space] <-> D-Galactose [cytosol]. Galactose Transport (Uniport), no gene assigned. MetaNetX MNXR100025.
- D-Glucosamine [extracellular space] + Phosphoenolpyruvate [cytosol] -> D-Glucosamine 6-phosphate [cytosol] + Pyruvate [cytosol]. D-glucosamine transport via PEP:Pyr PTS, encoded by unknown gene and HMPREF9402_RS11845. MetaNetX MNXR2545.
- ATP [cytosol] + D-glucose [extracellular space] + H2O [cytosol] -> ADP [cytosol] + D-glucose [cytosol] + H+ [cytosol] + phosphate [cytosol]. D-glucose transport via ABC system (EC 3.6.3.17), encoded by (HMPREF9402_RS01495 and unknown genes or HMPREF9402_RS05685. MetaNetX MNXR93922.
- D-glucose [extracellular space] + Phosphoenolpyruvate [cytosol] -> D-Glucose 6-phosphate [cytosol] + Pyruvate [cytosol]. D-glucose transport via PEP:Pyr PTS, encoded by (HMPREF9402_RS11855 and HMPREF9402_RS11855 and HMPREF9402_RS11855) or (unknown gene and HMPREF9402_RS11855 and HMPREF9402_RS11845 and HMPREF9402_RS11855 and HMPREF9402_RS11855) or ((HMPREF9402_RS10725 or HMPREF9402_RS03115 or HMPREF9402_RS11860) and (HMPREF9402_RS11860 or HMPREF9402_RS10725 or HMPREF9402_RS03115)). MetaNetX MNXR93928.
- ATP [cytosol] + L-glutamine [extracellular space] + H2O [cytosol] -> ADP [cytosol] + L-glutamine [cytosol] + H+ [cytosol] + phosphate [cytosol]. L-glutamine transport via ABC system (EC 3.6.3.21), encoded by unknown genes and HMPREF9402_RS00080. MetaNetX MNXR2704.
- L-glutamate [extracellular space] + H+ [extracellular space] <-> L-glutamate [cytosol] + H+ [cytosol]. L-glutamate transport via proton symport, reversible, encoded by HMPREF9402_RS01350. MetaNetX MNXR31615.
- ATP [cytosol] + Glycyl-L-asparagine [extracellular space] + H2O [cytosol] -> ADP [cytosol] + Glycyl-L-asparagine [cytosol] + H+ [cytosol] + phosphate [cytosol]. Glycyl-L-asparagine transport via ABC system, encoded by (HMPREF9402_RS03240 or HMPREF9402_RS13345 or HMPREF9402_RS05735 or HMPREF9402_RS01630) or (HMPREF9402_RS03250 or HMPREF9402_RS01640 or HMPREF9402_RS13335 or HMPREF9402_RS05745) or (HMPREF9402_RS01635 or HMPREF9402_RS13340 or HMPREF9402_RS05740) or (HMPREF9402_RS01650 or HMPREF9402_RS03260 or HMPREF9402_RS00665 or HMPREF9402_RS05755 or HMPREF9402_RS13325). MetaNetX MNXR66738.
- ATP [cytosol] + Glycyl-L-aspartate [extracellular space] + H2O [cytosol] -> ADP [cytosol] + Glycyl-L-aspartate [cytosol] + H+ [cytosol] + phosphate [cytosol]. Glycyl-L-aspartate transport via ABC system, encoded by (HMPREF9402_RS05735 or HMPREF9402_RS13345 or HMPREF9402_RS03240 or HMPREF9402_RS01630) or (HMPREF9402_RS13335 or HMPREF9402_RS05745 or HMPREF9402_RS03250 or HMPREF9402_RS01640) or (HMPREF9402_RS05740 or HMPREF9402_RS01635 or HMPREF9402_RS13340) or (HMPREF9402_RS13325 or HMPREF9402_RS05755 or HMPREF9402_RS00665 or HMPREF9402_RS03260 or HMPREF9402_RS01650). MetaNetX MNXR66732.
- ATP [cytosol] + Glycerol 3-phosphate [extracellular space] + H2O [cytosol] -> ADP [cytosol] + Glycerol 3-phosphate [cytosol] + H+ [cytosol] + phosphate [cytosol]. sn-Glycerol 3-phosphate transport via ABC system (EC 3.6.3.20), encoded by (HMPREF9402_RS04870 or HMPREF9402_RS06830 or HMPREF9402_RS03740) or HMPREF9402_RS03735 or HMPREF9402_RS03730. MetaNetX MNXR2750.
- ATP [cytosol] + Gly-Cys [extracellular space] + H2O [cytosol] -> ADP [cytosol] + Gly-Cys [cytosol] + H+ [cytosol] + phosphate [cytosol]. Gly-Cys ABC transporter, encoded by (HMPREF9402_RS01630 or HMPREF9402_RS05735 or HMPREF9402_RS13345 or HMPREF9402_RS03240) or (HMPREF9402_RS05745 or HMPREF9402_RS13335 or HMPREF9402_RS03250 or HMPREF9402_RS01640) or (HMPREF9402_RS13340 or HMPREF9402_RS01635 or HMPREF9402_RS05740) or (HMPREF9402_RS13325 or HMPREF9402_RS05755 or HMPREF9402_RS01650 or HMPREF9402_RS00665 or HMPREF9402_RS03260). MetaNetX MNXR29608.
- ATP [cytosol] + Glycyl-L-glutamine [extracellular space] + H2O [cytosol] -> ADP [cytosol] + Glycyl-L-glutamine [cytosol] + H+ [cytosol] + phosphate [cytosol]. Glycyl-L-glutamine transport via ABC system, encoded by (HMPREF9402_RS05735 or HMPREF9402_RS13345 or HMPREF9402_RS03240 or HMPREF9402_RS01630) or (HMPREF9402_RS05745 or HMPREF9402_RS13335 or HMPREF9402_RS03250 or HMPREF9402_RS01640) or (HMPREF9402_RS13340 or HMPREF9402_RS01635 or HMPREF9402_RS05740) or (HMPREF9402_RS01650 or HMPREF9402_RS03260 or HMPREF9402_RS00665 or HMPREF9402_RS05755 or HMPREF9402_RS13325). MetaNetX MNXR66739.
- ATP [cytosol] + Glycyl-L-glutamate [extracellular space] + H2O [cytosol] -> ADP [cytosol] + Glycyl-L-glutamate [cytosol] + H+ [cytosol] + phosphate [cytosol]. Glycyl-L-glutamate transport via ABC system, encoded by (HMPREF9402_RS13345 or HMPREF9402_RS03240 or HMPREF9402_RS05735 or HMPREF9402_RS01630) or (HMPREF9402_RS05745 or HMPREF9402_RS13335 or HMPREF9402_RS03250 or HMPREF9402_RS01640) or (HMPREF9402_RS01635 or HMPREF9402_RS05740 or HMPREF9402_RS13340) or (HMPREF9402_RS05755 or HMPREF9402_RS13325 or HMPREF9402_RS03260 or HMPREF9402_RS00665 or HMPREF9402_RS01650). MetaNetX MNXR66729.
- Glycylleucine [extracellular space] + H+ [extracellular space] -> Glycylleucine [cytosol] + H+ [cytosol]. Transport of Glycylleucine by the Apical Pept1 Amino Acid Transporters, encoded by (HMPREF9402_RS05735 or HMPREF9402_RS03240 or HMPREF9402_RS13345 or HMPREF9402_RS01630) or (HMPREF9402_RS05745 or HMPREF9402_RS13335 or HMPREF9402_RS01640 or HMPREF9402_RS03250) or (HMPREF9402_RS01635 or HMPREF9402_RS13340 or HMPREF9402_RS05740) or (HMPREF9402_RS03260 or HMPREF9402_RS00665 or HMPREF9402_RS01650 or HMPREF9402_RS05755 or HMPREF9402_RS13325). MetaNetX MNXR100350.
- ATP [cytosol] + Glycyl-L-methionine [extracellular space] + H2O [cytosol] -> ADP [cytosol] + Glycyl-L-methionine [cytosol] + H+ [cytosol] + phosphate [cytosol]. Glycyl-L-methionine transport via ABC system, encoded by (HMPREF9402_RS13345 or HMPREF9402_RS03240 or HMPREF9402_RS05735 or HMPREF9402_RS01630) or (HMPREF9402_RS13335 or HMPREF9402_RS05745 or HMPREF9402_RS03250 or HMPREF9402_RS01640) or (HMPREF9402_RS13340 or HMPREF9402_RS01635 or HMPREF9402_RS05740) or (HMPREF9402_RS01650 or HMPREF9402_RS03260 or HMPREF9402_RS00665 or HMPREF9402_RS05755 or HMPREF9402_RS13325). MetaNetX MNXR66730.